Peptidyl-diphthamide biosynthesis in Chelonia mydas

Class: Protein modification. Proteins placed by automatic annotation (unreviewed entries).

Member: diphthine--ammonia ligase (EC 6.3.1.14). Genes: UY3_16151 (M7ANE3)
  diphthine-[translation elongation factor 2] + NH4(+) + ATP = diphthamide-[translation elongation factor 2] + AMP + diphosphate + H(+) [RHEA:19753]
Member: 2-(3-amino-3-carboxypropyl)histidine synthase (EC 2.5.1.108). Genes: UY3_05107 (M7C0G0)
  L-histidyl-[translation elongation factor 2] + S-adenosyl-L-methionine = 2-[(3S)-amino-3-carboxypropyl]-L-histidyl-[translation elongation factor 2] + S-methyl-5'-thioadenosine + H(+) [RHEA:36783]
Member: diphthine methyl ester synthase (EC 2.1.1.314). Genes: UY3_09677 (M7BYL0)
  2-[(3S)-amino-3-carboxypropyl]-L-histidyl-[translation elongation factor 2] + 4 S-adenosyl-L-methionine = diphthine methyl ester-[translation elongation factor 2] + 4 S-adenosyl-L-homocysteine + 3 H(+) [RHEA:42652]
Other members. Genes: UY3_08682 (M7C1B3)
